Organism: Coffea canephora
Source: MapMan bin assignment (PLAZA 5.0)

Arabinogalactan-protein (26):
Cc01_g11150, Cc07_g06680, Cc06_g09270, Cc02_g21750, Cc08_g00400, Cc01_g12820, Cc01_g11300, Cc05_g07830, Cc01_g19240, Cc04_g17240, Cc05_g02420, Cc09_g08720, Cc02_g26830, Cc10_g06630, Cc00_g06800, Cc02_g02020, Cc06_g15620, Cc06_g03830, Cc02_g36510, Cc11_g13750, Cc06_g06900, Cc05_g14940, Cc03_g04020, Cc08_g15640, Cc01_g02420,
Cc01_g19250

Extensin (14):
Cc02_g17830, Cc02_g18300, Cc03_g04160, Cc04_g11570, Cc04_g11580, Cc04_g11590, Cc05_g07450, Cc06_g09480, Cc06_g23480, Cc07_g00350, Cc08_g05880, Cc08_g05890, Cc10_g03170, Cc10_g03700

MapMan bin: Cell wall organisation > cell wall proteins > hydroxyproline-rich glycoprotein activities
Identifier: 21.4.1
Parent bin: Cell wall organisation > cell wall proteins
Child terms with annotated genes: Cell wall organisation > cell wall proteins > hydroxyproline-rich glycoprotein activities > arabinogalactan-protein activities (26); Cell wall organisation > cell wall proteins > hydroxyproline-rich glycoprotein activities > extensin activities (14)
